Tetrahydrofolate interconversion in Monilinia laxa

Class: One-carbon metabolism. Proteins placed by automatic annotation (unreviewed entries).

Member: glycine hydroxymethyltransferase (EC 2.1.2.1). Genes: EYC80_007392 (A0A5N6JVW0), EYC80_004548 (A0A5N6KHD6)
  (6R)-5,10-methylene-5,6,7,8-tetrahydrofolate + glycine + H2O = (6S)-5,6,7,8-tetrahydrofolate + L-serine [RHEA:15481]
Member: formate--tetrahydrofolate ligase (EC 6.3.4.3). Genes: EYC80_004619 (A0A5N6KHI9)
  (6S)-5,6,7,8-tetrahydrofolate + formate + ATP = (6R)-10-formyltetrahydrofolate + ADP + phosphate [RHEA:20221]
Other members. Genes: EYC80_003296 (A0A5N6KDA0), EYC80_004832 (A0A5N6KI10)
